Fatty acid beta-oxidation in Brucella grignonensis

Class: Lipid metabolism. Proteins placed by automatic annotation (unreviewed entries).

Member: 3-hydroxyacyl-CoA dehydrogenase (EC 1.1.1.35). Genes: CEV33_3969 (A0A256FPS0)
  a (3S)-3-hydroxyacyl-CoA + NAD(+) = a 3-oxoacyl-CoA + NADH + H(+) [RHEA:22432]
